EMBL GEMs Amphibacillus sediminis NBRC 103570: Citric Acid Cycle
Organism: Amphibacillus sediminis NBRC 103570
5 reactions and 4 genes.
The model file names no subsystems; reactions are grouped by the subsystem or pathway that their identifiers have in BiGG, VMH, KEGG or MetaCyc, so a group may be only a fragment of its pathway.

reaction | equation | compartment | EC | gene rule | PMID
Oxoglutarate dehydrogenase (dihydrolipoamide S-succinyltransferase) | CoA + S Succinyldihydrolipoamide => Succinyl-CoA + Dihydrolipoamide | cytosol | 2.3.1.61 | - | -
Citrate synthase | Acetyl-CoA + H2O + Oxaloacetate => Citrate + CoA + H+ | cytosol | 2.3.3.3 | WP_067842924.1 | -
Aconitase | Citrate <=> Isocitrate | cytosol | 4.2.1.3 | WP_067843666.1 | -
Isocitrate dehydrogenase (NADP) | Isocitrate + NADP+ <=> 2-Oxoglutarate + CO2 + NADPH | cytosol | 1.1.1.42 | WP_067842920.1 | -
Fumarase | Fumarate + H2O <=> L-Malate | cytosol | 4.2.1.2 | WP_067840674.1 | -